AGORA2 Collinsella aerofaciens ERR2230140: genome-scale metabolic model of Collinsella aerofaciens ERR2230140 (version 2.01)
AGORA2 reconstructs the metabolism of human-associated microbes: drafts from KBase/ModelSEED refined with the DEMETER pipeline (Heinken et al. 2023, PMID 36658342).

The model has 931 reactions, 854 metabolites and 533 genes. Metabolites by compartment: cytosol 741, extracellular space 113.

Subsystems (reactions, genes):
- Exchange/demand reaction: 124, 104
- Transport, extracellular: 120, 88
- Glycerophospholipid metabolism: 98, 15
- Fatty acid synthesis: 92, 7
- Nucleotide interconversion: 40, 18
- Cell wall biosynthesis: 37, 21
- Glycolysis/gluconeogenesis: 26, 24
- Vitamin B12 metabolism: 24, 10
- Folate metabolism: 21, 11
- Ubiquinone and other terpenoid-quinone biosynthesis: 18, 1
- Peptide metabolism: 18, 5
- Arginine and proline metabolism: 16, 19
- Pyruvate metabolism: 16, 17
- Aminosugar metabolism: 14, 10
- Starch and sucrose metabolism: 14, 12
- NAD metabolism: 14, 9
- Terpenoid backbone biosynthesis: 13, 8
- Methionine and cysteine metabolism: 12, 12
- Pentose phosphate pathway: 12, 14
- Purine synthesis: 11, 9
- Histidine metabolism: 11, 12
- Phenylalanine metabolism: 11, 12
- Valine, leucine, and isoleucine metabolism: 10, 5
- Glycine, serine, alanine, and threonine metabolism: 10, 10
- Purine catabolism: 9, 6
- Galactose metabolism: 9, 11
- Pyrimidine synthesis: 9, 13
- CoA synthesis: 8, 7
- Thiamine metabolism: 8, 7
- Vitamin B6 metabolism: 7, 6
- Urea cycle: 7, 7
- Heme synthesis: 7, 1
- Alanine and aspartate metabolism: 6, 10
- Lysine metabolism: 6, 3
- Citric acid cycle: 6, 3
- Tryptophan metabolism: 5, 0
- Reactions with no subsystem: 5, 6
- Pyrimidine catabolism: 5, 4
- Fructose and mannose metabolism: 5, 4
- Glutamate metabolism: 5, 10
- Nucleotide salvage pathway: 4, 4
- Glutathione metabolism: 4, 5
- Beta-alanine metabolism: 3, 2
- Cholesterol metabolism: 3, 1
- Vitamin B2 metabolism: 3, 2
- Glyoxylate and dicarboxylate metabolism: 3, 5
- Propanoate metabolism: 3, 5
- Tyrosine metabolism: 3, 8
- Fatty acid oxidation: 2, 3
- tRNA Charging: 2, 1
- Plant polysaccharide degradation: 2, 3
- Biotin metabolism: 1, 2
- Benzoate degradation: 1, 1
- Tetrahydrobiopterin metabolism: 1, 1
- Miscellaneous: 1, 0
- Oxidative phosphorylation: 1, 1
- Selenoamino acid metabolism: 1, 1
- Nucleotide sugar metabolism: 1, 3
- ROS detoxification: 1, 1
- Sulfur metabolism: 1, 1
- Unassigned: 1, 1